Pathway: DNA replication - Ornithinimicrobium faecis
KEGG pathway ofa03030
Organism: Ornithinimicrobium faecis (Prokaryotes > Bacteria > Actinomycetota > Ornithinimicrobium)
Projected from a reference pathway through KEGG orthologs, so not all of it need apply to this organism.
Class: Genetic Information Processing > Replication and repair

[Genes]
- ligA (NF556_17045): (GenBank) NAD-dependent DNA ligase LigA [K01972; EC 6.5.1.2]
- NF556_21015: replicative DNA helicase [K02314; EC 5.6.2.3]
- dnaG (NF556_12465): (GenBank) DNA primase [K02316; EC 2.7.7.101]
- polA (NF556_11680): (GenBank) DNA polymerase I [K02335; EC 2.7.7.7]
- dnaE (NF556_07840): (GenBank) DNA polymerase III subunit alpha [K02337; EC 2.7.7.7]
- dnaN (NF556_00010): (GenBank) DNA polymerase III subunit beta [K02338; EC 2.7.7.7]
- holA (NF556_13715): (GenBank) DNA polymerase III subunit delta [K02340; EC 2.7.7.7]
- NF556_18770: DNA polymerase III subunit delta' [K02341; EC 2.7.7.7]
- NF556_03930: exonuclease domain-containing protein [K02342; EC 2.7.7.7]
- NF556_08465: DEDD exonuclease domain-containing protein [K02342; EC 2.7.7.7]
- NF556_16370: exonuclease domain-containing protein [K02342; EC 2.7.7.7]
- NF556_19050: DNA polymerase III subunit gamma and tau [K02343; EC 2.7.7.7]
- rnhA (NF556_02785): (GenBank) ribonuclease HI [K03469; EC 3.1.26.4]
- NF556_13295: ribonuclease HII [K03470; EC 3.1.26.4]
- NF556_12325: bifunctional RNase H/acid phosphatase [K22316; EC 3.1.26.4, 3.1.3.73]
